# Pag.A05G000591.5.v3.1
Organism: Populus alba x Populus glandulosa

Ligands in cell-cell communication lists:
- Pag.A01G002892.1.v3.1: listed by PlantPhoneDB; from orthologs
- Pag.A01G003151.1.v3.1: listed by PlantPhoneDB; from orthologs
- Pag.B01G002651.1.v3.1: listed by PlantPhoneDB; from orthologs
- Pag.B01G002914.1.v3.1: listed by PlantPhoneDB; from orthologs